PHAs Metabolism in Sphingomonas melonis TY
Subsystem of EMBL GEMs Sphingomonas melonis TY, a genome-scale metabolic model of Sphingomonas melonis TY. It holds 16 reactions and 2 genes.
The model file names no subsystems; reactions are grouped by the subsystem or pathway that their identifiers have in BiGG, VMH, KEGG or MetaCyc, so a group may be only a fragment of its pathway.

reaction | equation | compartment | EC | gene rule | PMID
3 Hydroxyacyl ACPCoA Transacylase | (R)-3-Hydroxydecanoyl-[acyl-carrier protein] + Coenzyme A <=> Acyl carrier protein + (R)-Hydroxydecanoyl-CoA | cytosol | - | - | -
PHAPC100 | (R)-Hydroxydecanoyl-CoA + Medium-chain length Polyhydroxyalkanoate growing. => Coenzyme A + C10:0-Medium-chain length Polyhydroxyalkanoate. | cytosol | - | WP_017980328.1 | -
DPHAPC100 | Coenzyme A + C10:0-Medium-chain length Polyhydroxyalkanoate. => (R)-Hydroxydecanoyl-CoA + Medium-chain length Polyhydroxyalkanoate growing. | cytosol | - | - | -
3R  3 Hydroxyacyl CoANADP oxidoreductase | 3-Oxodecanoyl-CoA + H+ + Nicotinamide adenine dinucleotide phosphate - reduced <=> Nicotinamide adenine dinucleotide phosphate + (R)-Hydroxydecanoyl-CoA | cytosol | 1.1.1.36 | WP_017980313.1 | -
PHAPC120 | (R)-3-Hydroxydodecanoyl-CoA + Medium-chain length Polyhydroxyalkanoate growing. => Coenzyme A + C12:0-Medium-chain length Polyhydroxyalkanoate. | cytosol | - | WP_017980328.1 | -
DPHAPC120 | Coenzyme A + C12:0-Medium-chain length Polyhydroxyalkanoate. => (R)-3-Hydroxydodecanoyl-CoA + Medium-chain length Polyhydroxyalkanoate growing. | cytosol | - | - | -
PHAPC121 | (R)-Hydroxydodecanoyl-5-en-CoA + Medium-chain length Polyhydroxyalkanoate growing. => Coenzyme A + C12:1-Medium-chain length Polyhydroxyalkanoate. | cytosol | - | WP_017980328.1 | -
DPHAPC121 | Coenzyme A + C12:1-Medium-chain length Polyhydroxyalkanoate. => (R)-Hydroxydodecanoyl-5-en-CoA + Medium-chain length Polyhydroxyalkanoate growing. | cytosol | - | - | -
PHAPC140 | (R)-3-hydroxytetradecanoyl-coa + Medium-chain length Polyhydroxyalkanoate growing. => Coenzyme A + C14:0-Medium-chain length Polyhydroxyalkanoate. | cytosol | - | WP_017980328.1 | -
DPHAPC140 | Coenzyme A + C14:0-Medium-chain length Polyhydroxyalkanoate. => (R)-3-hydroxytetradecanoyl-coa + Medium-chain length Polyhydroxyalkanoate growing. | cytosol | - | - | -
PHAPC141 | (R)-3-hydroxy-cis-myristol-7-eoyl-CoA + Medium-chain length Polyhydroxyalkanoate growing. => Coenzyme A + C14:1-Medium-chain length Polyhydroxyalkanoate. | cytosol | - | WP_017980328.1 | -
DPHAPC141 | Coenzyme A + C14:1-Medium-chain length Polyhydroxyalkanoate. => (R)-3-hydroxy-cis-myristol-7-eoyl-CoA + Medium-chain length Polyhydroxyalkanoate growing. | cytosol | - | - | -
PHAPC60 | (R)-Hydroxyhexanoyl-CoA + Medium-chain length Polyhydroxyalkanoate growing. => Coenzyme A + C6:0-Medium-chain length Polyhydroxyalkanoate | cytosol | - | WP_017980328.1 | -
DPHAPC60 | Coenzyme A + C6:0-Medium-chain length Polyhydroxyalkanoate => (R)-Hydroxyhexanoyl-CoA + Medium-chain length Polyhydroxyalkanoate growing. | cytosol | - | - | -
PHAPC80 | (R)-Hydroxyoctanoyl-CoA + Medium-chain length Polyhydroxyalkanoate growing. => Coenzyme A + C8:0-Medium-chain length Polyhydroxyalkanoate. | cytosol | - | WP_017980328.1 | -
DPHAPC80 | Coenzyme A + C8:0-Medium-chain length Polyhydroxyalkanoate. => (R)-Hydroxyoctanoyl-CoA + Medium-chain length Polyhydroxyalkanoate growing. | cytosol | - | - | -

Genes: WP_017980328.1, WP_017980313.1